Solute transport > carrier-mediated transport > BART superfamily > BASS family > 2-keto acid transporter (BAT)
Zoysia japonica ssp. nagirizaki, MapMan bin assignment (PLAZA 5.0)

Identifier: 24.2.5.1.1
Parent bin: Solute transport > carrier-mediated transport > BART superfamily > BASS family

Genes assigned to this bin (4):
Zjn_sc00029.1.g00220.1.sm.mkhc, Zjn_sc00020.1.g03420.1.sm.mkhc, Zjn_sc00017.1.g05410.1.es.mkhc, Zjn_sc00017.1.g05420.1.am.mk
